Amino acid metabolism > degradation > branched-chain amino acid > branched-chain alpha-keto acid dehydrogenase complex
Trifolium pratense, MapMan bin assignment (PLAZA 5.0)

Identifier: 4.2.7.2
Parent bin: Amino acid metabolism > degradation > branched-chain amino acid
Child terms with annotated genes: Amino acid metabolism > degradation > branched-chain amino acid > branched-chain alpha-keto acid dehydrogenase complex > E1 2-oxoisovalerate dehydrogenase subcomplex (1); Amino acid metabolism > degradation > branched-chain amino acid > branched-chain alpha-keto acid dehydrogenase complex > lipoamide acyltransferase component E2 (1); Amino acid metabolism > degradation > branched-chain amino acid > branched-chain alpha-keto acid dehydrogenase complex > dihydrolipoamide dehydrogenase component E3 (1)

Amino acid metabolism > degradation > branched-chain amino acid > branched-chain alpha-keto acid dehydrogenase complex > E1 2-oxoisovalerate dehydrogenase subcomplex (1):
- TPR.G5560

Amino acid metabolism > degradation > branched-chain amino acid > branched-chain alpha-keto acid dehydrogenase complex > lipoamide acyltransferase component E2 (1):
- TPR.G3182

Amino acid metabolism > degradation > branched-chain amino acid > branched-chain alpha-keto acid dehydrogenase complex > dihydrolipoamide dehydrogenase component E3 (1):
- TPR.G12526
